alpha-Linolenic acid metabolism - Mangrovibacter phragmitis
KEGG pathway mphg00592
Organism: Mangrovibacter phragmitis (Prokaryotes > Bacteria > Enterobacteria > Mangrovibacter)
The steps and any description are KEGG's general ones. This genome's genes are matched to them by orthology.
Class: Metabolism > Lipid metabolism

[Reactions]
  3-Oxo-OPC8-CoA => OPC6-CoA. OPC6-CoA + Acetyl-CoA <=> CoA + 3-Oxo-OPC8-CoA (R07891, EC 2.3.1.16). Catalysed by acetyl-CoA acyltransferase: fadI (MPHASIOC01_002661), fadA (MPHASIOC01_005204).
  3-Oxo-OPC6-CoA => OPC4-CoA. OPC4-CoA + Acetyl-CoA <=> CoA + 3-Oxo-OPC6-CoA (R07895, EC 2.3.1.16). Catalysed by acetyl-CoA acyltransferase: fadI, fadA.
  3-Oxo-OPC4-CoA => (+)-7-Isojasmonic acid CoA. (+)-7-Isojasmonic acid CoA + Acetyl-CoA <=> CoA + 3-Oxo-OPC4-CoA (R07899, EC 2.3.1.16). Catalysed by acetyl-CoA acyltransferase: fadI, fadA.
  Phosphatidylcholine => (9Z,12Z,15Z)-Octadecatrienoic acid. Phosphatidylcholine + H2O <=> 1-Acyl-sn-glycero-3-phosphocholine + (9Z,12Z,15Z)-Octadecatrienoic acid (R07859, EC 3.1.1.4). Catalysed by phospholipase A1/A2: pldA (MPHASIOC01_005226).
  Phosphatidylcholine => (9Z,12Z,15Z)-Octadecatrienoic acid. Phosphatidylcholine + H2O <=> 2-Acyl-sn-glycero-3-phosphocholine + (9Z,12Z,15Z)-Octadecatrienoic acid (R07860, EC 3.1.1.32). Catalysed by phospholipase A1/A2: pldA; cGAMP-activated phospholipase: MPHASIOC01_002074.

[Other genes on the map]
  MPHASIOC01_001999
